juniperonate biosynthesis in Pylaiella littoralis
Subsystem of 16bestgem Pylaiella littoralis, a genome-scale metabolic model of Pylaiella littoralis. It holds 4 reactions and 13 genes.

reaction | equation | compartment | EC | gene rule | PMID
RXN-13441 | malonyl-CoA + α-linolenoyl-CoA + H+ -> (11Z,14Z,17Z)-3-oxoicosatrienoyl-CoA + CoA + CO2 | cytosol | - | (P_littoralis_Contig340_50_2) or (P_littoralis_Contig26_91_2) or (P_littoralis_Contig75_71_1) or (P_littoralis_Contig175_51_6) or (P_littoralis_Contig301_28_1) or (P_littoralis_Contig174_47_1) or (P_littoralis_Contig505_15_3) | -
RXN-12994 | (11Z,14Z,17Z)-3-oxoicosatrienoyl-CoA + NAD(P)H + H+ -> (3R,11Z,14Z,17Z)-3-hydroxyicosatrienoyl-CoA + NAD(P)+ | cytosol | - | (P_littoralis_Contig218_45_2) or (P_littoralis_Contig96_109_1) | -
RXN-13001 | (3R,11Z,14Z,17Z)-3-hydroxyicosatrienoyl-CoA -> (2E,11Z,14Z,17Z)-icosatetraenoyl-CoA + H2O | cytosol | - | (P_littoralis_Contig136_22_1) or (P_littoralis_Contig779_27_1) | -
RXN-12997 | (2E,11Z,14Z,17Z)-icosatetraenoyl-CoA + NADH + H+ -> (11Z,14Z,17Z)-icosatrienoyl-CoA + NAD+ | cytosol | - | (P_littoralis_Contig142_78_2) or (P_littoralis_Contig23_196_3) | -

Genes: P_littoralis_Contig218_45_2, P_littoralis_Contig96_109_1, P_littoralis_Contig142_78_2, P_littoralis_Contig23_196_3, P_littoralis_Contig136_22_1, P_littoralis_Contig779_27_1, P_littoralis_Contig340_50_2, P_littoralis_Contig26_91_2, P_littoralis_Contig75_71_1, P_littoralis_Contig175_51_6, P_littoralis_Contig301_28_1, P_littoralis_Contig174_47_1, P_littoralis_Contig505_15_3